Carbohydrate-active enzymes of one genome, by CAZy family (locus or protein name [GenBank protein]).
Glycoside Hydrolases (GH) in 46 proteins; GlycosylTransferases (GT) in 43 proteins; Carbohydrate Esterases (CE) in 3 proteins; Carbohydrate-Binding Modules (CBM) in 12 proteins

GH1 (2): AV94_21085 [AHS87205.1]; AV94_16890 [AHS86536.1]
GH3 (2): AV94_10830 [AHS85613.1]; AV94_12440 [AHS85863.1]
GH4 (2): AV94_23985 [AHS87642.1]; AV94_10165 [AHS85505.1]
GH8 (1): AV94_20135 [AHS87055.1]
GH13 (4): AV94_20430 (MalS) [AHS87102.1]; AV94_06170 [AHS84882.1]; AV94_24725 [AHS87765.1]; AV94_26505 [AMM62843.1]
GH18+CBM5 (1): AV94_25660 [AMM62697.1]
GH19 (1): AV94_06825 (fragment) [AHS84989.1]
GH19+CBM73 (1): AV94_01385 [AHS84150.1]
GH23 (5): AV94_15880 [AHS86370.1]; AV94_14840 [AHS86201.1]; AV94_25525 [AHS87879.1]; AV94_07280 (EmtA) [AHS85059.1]; AV94_17270 (MltC) (fragment) [AHS87974.1]
GH23+CBM50+CBM50 (1): AV94_01515 (MltD) [AHS84171.1]
GH24 (2): AV94_20050 (fragment) [AHS87045.1]; AV94_06735 [AHS84975.1]
GH31 (3): AV94_00230 [AHS83965.1]; AV94_20915 [AHS87184.1]; AV94_22435 [AHS87409.1]
GH33 (1): AV94_10580 [AHS85574.1]
GH37 (2): AV94_07295 (TreA) [AHS85062.1]; AV94_20040 (TreF) [AHS87043.1]
GH43 (1): AV94_00890 [AHS84069.1]
GH73 (2): AV94_10985 (FlgJ) [AHS85640.1]; AV94_20420 [AHS87101.1]
GH77 (1): AV94_19550 (MalQ) [AHS86963.1]
GH102 (1): AV94_16525 (MltA) [AHS86476.1]
GH103 (1): AV94_15620 [AHS86323.1]
GH105 (1): AV94_06465 [AHS84927.1]
GH108 (2): AV94_08255 [AHS85207.1]; AV94_00085 [AHS83944.1]
GH127 (1): AV94_27460 [AMM63013.1]
GH186 (2): AV94_11165 (MdoG) [AHS85671.1]; AV94_08455 (MdoD) [AHS85233.1]
GHnc (1): AV94_21205 [AHS87224.1]
GT1 (1): AV94_15275 [AHS86273.1]
GT2 (10): AV94_11985 [AHS85789.1]; AV94_13130 [AHS85963.1]; AV94_20145 (BcsA) [AHS87057.1]; AV94_03060 [AHS84421.1]; AV94_11995 [AHS85791.1]; AV94_20695 [AHS87143.1]; AV94_12135 [AHS85814.1]; AV94_11160 [AHS85670.1]; AV94_13735 (short fragment) [AHS86049.1]; AV94_12155 [AHS85818.1]
GT4 (6): AV94_20770 [AHS87158.1]; AV94_20730 [AHS87150.1]; AV94_11990 [AHS85790.1]; AV94_12075 [AHS85804.1]; AV94_20755 [AHS87155.1]; AV94_26790 [AMM62893.1]
GT5 (1): AV94_19655 (GlgA) [AHS86983.1]
GT8 (2): AV94_20745 [AHS87153.1]; AV94_20750 [AHS87154.1]
GT9 (3): AV94_20715 [AHS87147.1]; AV94_20720 [AHS87148.1]; AV94_20775 [AHS87159.1]
GT19 (1): AV94_01365 (LpxB) [AHS84146.1]
GT20 (1): AV94_06365 [AHS84912.1]
GT26 (1): AV94_21915 [AHS87334.1]
GT28 (1): AV94_00770 (MurG) (fragment) [AHS84048.1]
GT30 (1): AV94_20780 [AHS87160.1]
GT35 (2): AV94_19650 [AHS86982.1]; AV94_19555 [AHS86964.1]
GT51 (4): AV94_18465 (MtgA) [AHS86793.1]; AV94_01140 (MrcB) [AHS84109.1]; AV94_27375 (MrcA) [AMM62998.1]; AV94_27055 [AMM62947.1]
GT56 (1): AV94_21905 [AHS87332.1]
GT73 (1): AV94_20735 [AHS87151.1]
GT83 (1): AV94_26900 (ArnT) [AMM62917.1]
GT119 (2): AV94_00765 [AHS84047.1]; AV94_03485 [AHS84486.1]
GT120 (1): AV94_21910 [AHS87333.1]
GT121 (1): AV94_20725 [AHS87149.1]
GTnc (2): AV94_12145 [AHS85816.1]; AV94_23240 [AHS87536.1]
CE8 (1): AV94_04295 [AHS84596.1]
CE9 (1): AV94_03745 (NagA) [AHS84518.1]
CE11 (1): AV94_00800 (LpxC) [AHS84053.1]
CBM34+GH13 (1): AV94_02210 [AHS84276.1]
CBM48+GH13 (4): AV94_19665 [AHS86985.1]; AV94_08830 [AHS85290.1]; AV94_08845 [AHS85291.1]; AV94_27385 [AMM63000.1]
CBM50 (4): AV94_16815 [AHS86524.1]; AV94_16130 (NlpD) [AHS86414.1]; AV94_06575 [AHS84947.1]; AV94_15400 [AHS86291.1]

This is Salmonella enterica subsp. enterica serovar Enteritidis str. EC20121689.